Pathway: Nitrogen metabolism - Amycolatopsis roodepoortensis
KEGG pathway aroo00910
Organism: Amycolatopsis roodepoortensis (Prokaryotes > Bacteria > Actinomycetota > Amycolatopsis)
Genes are placed on KEGG's reference pathway by orthology. The organism may not use every step.
Class: Metabolism > Energy metabolism

Assimilatory nitrate reduction, nitrate => ammonia (module M00531, partly present):
Step 1: Nitrate <=> Nitrite. Nitrite + Acceptor + H2O <=> Nitrate + Reduced acceptor (R00798, EC 1.7.99.-). Catalysed by assimilatory nitrate reductase electron transfer subunit: NQK81_17330; assimilatory nitrate reductase catalytic subunit: NQK81_17335.
Step 2: Nitrite => Ammonia. Ammonia + 3 NAD+ + 2 H2O <=> Nitrite + 3 NADH + 3 H+ (R00787, EC 1.7.1.15). Catalysed by nitrite reductase (NADH) large subunit: nirB (NQK81_17320); nitrite reductase (NADH) small subunit: nirD (NQK81_17315).

Further reactions:
- Ammonia => L-Glutamine. ATP + L-Glutamate + Ammonia <=> ADP + Orthophosphate + L-Glutamine (R00253, EC 6.3.1.2). Catalysed by glutamine synthetase: NQK81_11570, glnA (NQK81_16765), glnA (NQK81_16820), NQK81_36340, NQK81_38575.
- L-Glutamate <=> Ammonia. L-Glutamate + NAD+ + H2O <=> 2-Oxoglutarate + Ammonia + NADH + H+ (R00243, EC 1.4.1.2, 1.4.1.3). Catalysed by glutamate dehydrogenase (NAD(P)+): NQK81_03830; glutamate dehydrogenase: NQK81_13125.
- L-Glutamate <=> Ammonia. L-Glutamate + NADP+ + H2O <=> 2-Oxoglutarate + Ammonia + NADPH + H+ (R00248, EC 1.4.1.13, 1.4.1.3). Catalysed by glutamate dehydrogenase (NAD(P)+): NQK81_03830; glutamate synthase (NADPH) large chain: gltB (NQK81_14525), gltB (NQK81_38605); glutamate synthase (NADPH) small chain: NQK81_14530, NQK81_38610.
- L-Glutamine => L-Glutamate. 2 L-Glutamate + NADP+ <=> L-Glutamine + 2-Oxoglutarate + NADPH + H+ (R00114, EC 1.4.1.13). Catalysed by glutamate synthase (NADPH) large chain: gltB; glutamate synthase (NADPH) small chain: NQK81_14530, NQK81_38610.
- CO2 => HCO3-. HCO3- + H+ <=> CO2 + H2O (R10092, EC 4.2.1.1). Catalysed by carbonic anhydrase: NQK81_22540, NQK81_38160, NQK81_38165, NQK81_40030.
- 2-Nitropropane => Nitrite. Ethylnitronate + Oxygen + Reduced FMN <=> Acetaldehyde + Nitrite + FMN + H2O (R00025, EC 1.13.12.16). Catalysed by nitronate monooxygenase: NQK81_12385.

Other genes on the map:
- NQK81_17325: NarK/NasA family nitrate transporter [K02575]
